Pathway: Phagosome - Equus asinus (ass)
KEGG pathway eai04145
Organism: Equus asinus (ass) (Eukaryotes > Animals > Mammals > Perissodactyla)
Genes are placed on KEGG's reference pathway by orthology. The organism may not use every step.
Class: Cellular Processes > Transport and catabolism

## Interactions and regulation (reference wiring, genes placed by orthology)
The complex of EEA1 + RAB5A/RAB5B/RAB5C binds PIK3C3.
The complex of DYNC1H1 group (DYNC1H1, DYNC2H1, DYNC1I2, DYNC1I1, DYNC1LI1, DYNC1LI2) + RAB7A/RAB7B + RILP binds the complex of TUBAL3 group (TUBAL3, TUBA1A, TUBA1B, TUBA8, 106826191 [TUBA], 106834033 [TUBA], 106840555 [TUBA], 106840558 [TUBA], 106844743 [TUBA], 123275613 [TUBA]) + TUBB4B group (TUBB4B, TUBB6, TUBB1, TUBB, TUBB3, TUBB4A, TUBB2A, 106847509 [TUBB], LOC106847891).
TUBAL3 group binds TUBB4B group.

## Genes
PIK3C3 (106836928): phosphatidylinositol 3-kinase catalytic subunit type 3 isoform X1 [K00914; EC 2.7.1.137]
PIKFYVE (106828171): 1-phosphatidylinositol 3-phosphate 5-kinase isoform X1 [K00921; EC 2.7.1.150]
PIK3CA (106829313): phosphatidylinositol 4,5-bisphosphate 3-kinase catalytic subunit alpha isoform isoform X1 [K00922; EC 2.7.1.153]
PIK3CD (106836695): phosphatidylinositol 4,5-bisphosphate 3-kinase catalytic subunit delta isoform isoform X1 [K00922; EC 2.7.1.153]
PIK3CB (106838100): phosphatidylinositol 4,5-bisphosphate 3-kinase catalytic subunit beta isoform [K00922; EC 2.7.1.153]
ALPL (106840009): LOW QUALITY PROTEIN: alkaline phosphatase, tissue-nonspecific isozyme [K01077; EC 3.1.3.1]
106844751: LOW QUALITY PROTEIN: intestinal-type alkaline phosphatase-like [K01077; EC 3.1.3.1]
106848617: cathepsin G-like [K01319; EC 3.4.21.20]
ELANE (106834239): neutrophil elastase [K01327; EC 3.4.21.37]
PRTN3 (106834196): myeloblastin [K01350; EC 3.4.21.76]
CTSB (106822582): cathepsin B isoform X1 [K01363; EC 3.4.22.1]
CTSL (106828084): procathepsin L [K01365; EC 3.4.22.15]
LOC106844429 (106844429): procathepsin L isoform X1 [K01365; EC 3.4.22.15]
CTSS (106846535): cathepsin S [K01368; EC 3.4.22.27]
CTSK (106846533): cathepsin K isoform X1 [K01371; EC 3.4.22.38]
CTSD (106824102): cathepsin D [K01379; EC 3.4.23.5]
MMP8 (106843116): neutrophil collagenase isoform X1 [K01402; EC 3.4.24.34]
MMP9 (106843045): matrix metalloproteinase-9 isoform X1 [K01403; EC 3.4.24.35]
DNM3 (106833823): dynamin-3 isoform X1 [K01528; EC 3.6.5.5]
DNM1 (106845444): dynamin-1 isoform X1 [K01528; EC 3.6.5.5]
ATP6V1H (106829587): V-type proton ATPase subunit H isoform X2 [K02144]
ATP6V1A (106829494): V-type proton ATPase catalytic subunit A [K02145; EC 7.1.2.2]
ATP6V0D1 (106822427): V-type proton ATPase subunit d 1 [K02146]
ATP6V0D2 (106829848): V-type proton ATPase subunit d 2 isoform X1 [K02146]
ATP6V1B1 (106828308): V-type proton ATPase subunit B, kidney isoform [K02147]
ATP6V1B2 (106831206): V-type proton ATPase subunit B, brain isoform [K02147]
ATP6V1C1 (106822447): V-type proton ATPase subunit C 1 isoform X1 [K02148]
ATP6V1C2 (106846046): V-type proton ATPase subunit C 2 isoform X1 [K02148]
ATP6V1D (106827801): V-type proton ATPase subunit D [K02149]
ATP6V1E2 (106826415): V-type proton ATPase subunit E 2 [K02150]
ATP6V1E1 (106839440): V-type proton ATPase subunit E 1 [K02150]
ATP6V1F (106839535): V-type proton ATPase subunit F [K02151]
ATP6V1G3 (106823534): V-type proton ATPase subunit G 3 [K02152]
ATP6V1G1 (106824221): V-type proton ATPase subunit G 1 [K02152]
ATP6V1G2 (106825027): V-type proton ATPase subunit G 2 [K02152]
ATP6V0E2 (106824297): V-type proton ATPase subunit e 2 [K02153]
ATP6V0E1 (106837349): V-type proton ATPase subunit e 1 [K02153]
ATP6V0A1 (106826331): V-type proton ATPase 116 kDa subunit a1 isoform X1 [K02154]
ATP6V0A2 (106842224): V-type proton ATPase 116 kDa subunit a2 [K02154]
ATP6V0A4 (106842640): V-type proton ATPase 116 kDa subunit a isoform X1 [K02154]
TCIRG1 (106844252): V-type proton ATPase 116 kDa subunit a3 isoform X1 [K02154]
ATP6V0C (106836253): V-type proton ATPase 16 kDa proteolipid subunit [K02155]
106836254: V-type H+-transporting ATPase 16kDa proteolipid subunit [K02155]
PIK3R3 (106822593): phosphoinositide-3-kinase regulatory subunit alpha/beta/delta [K02649]
PIK3R2 (106824993): LOW QUALITY PROTEIN: phosphatidylinositol 3-kinase regulatory subunit beta [K02649]
PIK3R1 (106840141): phosphatidylinositol 3-kinase regulatory subunit alpha isoform X2 [K02649]
ATP6V0B (106847913): V-type proton ATPase 21 kDa proteolipid subunit [K03661]
ATP6AP1 (106826656): V-type proton ATPase subunit S1 isoform X1 [K03662]
LOC106827903 (106827903): complement C3-like [K03990]
LOC106832730 (106832730): complement C3 [K03990]
106839383: mannose-binding lectin [K03991]
MBL2 (106847506): mannose-binding lectin [K03991]
CD14 (106823774): monocyte differentiation antigen CD14 [K04391]
RAC1 (106840518): ras-related C3 botulinum toxin substrate 1 isoform X1 [K04392]
DCTN1 (106823856): dynactin subunit 1 isoform X1 [K04648]
THBS3 (106828497): thrombospondin-3 isoform X1 [K04659]
THBS4 (106841151): thrombospondin-4 [K04659]
COMP (106846480): LOW QUALITY PROTEIN: cartilage oligomeric matrix protein [K04659]
THBS2 (106846766): thrombospondin-2 isoform X1 [K04659]
CFTR (106829379): cystic fibrosis transmembrane conductance regulator [K05031; EC 5.6.1.6]
106841382: alpha-defensin 1-like [K05230]
TLR1 (106822276): toll-like receptor 1 [K05398]
TAP1 (106834612): antigen peptide transporter 1 [K05653; EC 7.4.2.14]
TAP2 (106834615): LOW QUALITY PROTEIN: antigen peptide transporter 2 [K05654; EC 7.4.2.14]
ACTB (106827323): actin, cytoplasmic 1 [K05692]
106842058: actin, cytoplasmic 2-like [K05692]
ACTG1 (106845778): actin, cytoplasmic 2 [K05692]
ITGB1 (106836617): integrin beta-1 isoform X1 [K05719]
SYK (106839739): tyrosine-protein kinase SYK isoform X1 [K05855; EC 2.7.10.2]
CD36 (106833451): platelet glycoprotein 4 [K06259]
ITGAM (106831877): LOW QUALITY PROTEIN: integrin alpha-M [K06461]
LOC106831116 (106831116): low affinity immunoglobulin gamma Fc region receptor III-B-like [K06463]
106827902: LOW QUALITY PROTEIN: integrin beta-2-like [K06464]
106842975: integrin beta-2 [K06464]
123278215: integrin beta-2-like isoform X1 [K06464]
LOC106828032 (106828032): low affinity immunoglobulin gamma Fc region receptor III-like isoform X1 [K06472]
FCGR2A (106831115): low affinity immunoglobulin gamma Fc region receptor II-a isoform X1 [K06472]
ITGA2 (106843345): integrin alpha-2 [K06481]
ITGA5 (106828260): integrin alpha-5 [K06484]
ITGAV (106827445): integrin alpha-V [K06487]
ITGB3 (106843793): integrin beta-3 [K06493]
CD63 (106841310): CD63 antigen [K06497]
FCGR1A (106848287): high affinity immunoglobulin gamma Fc receptor I isoform X2 [K06498]
123281242: immunoglobulin alpha Fc receptor-like [K06513]
LAMP2 (106824845): lysosome-associated membrane glycoprotein 2 isoform X1 [K06528]
LAMP1 (106848193): lysosome-associated membrane glycoprotein 1 [K06528]
MSR1 (106835466): macrophage scavenger receptor types I and II [K06558]
MRC1 (106834419): macrophage mannose receptor 1 [K06560]
PLA2R1 (106843017): secretory phospholipase A2 receptor isoform X1 [K06560]
MRC2 (106843788): C-type mannose receptor 2 isoform X1 [K06560]
LOC106844506 (106844506): CD209 antigen-like protein E [K06563]
CD209 (106844507): CD209 antigen isoform X1 [K06563]
ITGB5 (106847529): integrin beta-5 [K06588]
106825024: HLA class I histocompatibility antigen, alpha chain G-like [K06751]
106825025: saoe class I histocompatibility antigen, A alpha chain-like [K06751]
106825028: LOW QUALITY PROTEIN: class I histocompatibility antigen, Gogo-B*0101 alpha chain-like [K06751]
106825489: patr class I histocompatibility antigen, B-2 alpha chain-like [K06751]
106827642: HLA class I histocompatibility antigen, alpha chain G-like isoform X1 [K06751]
106827644: saoe class I histocompatibility antigen, A alpha chain-like [K06751]
106827951: HLA class I histocompatibility antigen, alpha chain G-like isoform X9 [K06751]
106831871: LOW QUALITY PROTEIN: class I histocompatibility antigen, Gogo-OKO alpha chain [K06751]
106831887: HLA class I histocompatibility antigen, alpha chain G-like isoform X1 [K06751]
106836238: class I histocompatibility antigen, Gogo-B*0103 alpha chain-like [K06751]
106836252: patr class I histocompatibility antigen, A-2 alpha chain-like isoform X1 [K06751]
106836370: popy Class I histocompatibility antigen, A-1 alpha chain-like [K06751]
106841657: HLA class I histocompatibility antigen, A alpha chain-like isoform X1 [K06751]
106843523: patr class I histocompatibility antigen, A-2 alpha chain isoform X1 [K06751]
106848244: patr class I histocompatibility antigen, A-126 alpha chain-like isoform X4 [K06751]
123287556: LOW QUALITY PROTEIN: class I histocompatibility antigen, Gogo-OKO alpha chain-like [K06751]
123287558: saoe class I histocompatibility antigen, A alpha chain-like [K06751]
123288256: HLA class I histocompatibility antigen, alpha chain G-like [K06751]
106827315: mamu class II histocompatibility antigen, DR alpha chain [K06752]
106830298: boLa class II histocompatibility antigen, DQB*0101 beta chain-like [K06752]
106830306: SLA class II histocompatibility antigen, DQ haplotype D alpha chain-like [K06752]
106830318: DLA class II histocompatibility antigen, DR-1 beta chain-like [K06752]
106833849: HLA class II histocompatibility antigen, DQ beta 2 chain-like isoform X1 [K06752]
106834610: HLA class II histocompatibility antigen, DM alpha chain isoform X1 [K06752]
106834611: HLA class II histocompatibility antigen, DM beta chain isoform X1 [K06752]
106834616: HLA class II histocompatibility antigen, DO beta chain-like isoform X1 [K06752]
106834617: DLA class II histocompatibility antigen, DR-1 beta chain [K06752]
106834618: DLA class II histocompatibility antigen, DR-1 beta chain isoform X1 [K06752]
106834623: LOW QUALITY PROTEIN: HLA class II histocompatibility antigen, DQ beta 2 chain [K06752]
106834624: HLA class II histocompatibility antigen, DQ alpha 2 chain-like isoform X4 [K06752]
106834625: HLA class II histocompatibility antigen, DQ alpha 2 chain-like [K06752]
106834638: HLA class II histocompatibility antigen, DO alpha chain [K06752]
123288219: DLA class II histocompatibility antigen, DR-1 beta chain-like [K06752]
106827306: immunoglobulin heavy chain [K06856]
SEC61G (106829699): protein transport protein Sec61 subunit gamma [K07342]
106826191: LOW QUALITY PROTEIN: P2X purinoceptor 6 [K07374]
TUBAL3 (106833825): tubulin alpha chain-like 3 isoform X1 [K07374]
106834033: LOW QUALITY PROTEIN: tubulin alpha-3 chain [K07374]
TUBA1A (106836806): LOW QUALITY PROTEIN: tubulin alpha-1A chain [K07374]
TUBA1B (106836811): tubulin alpha-1B chain [K07374]
TUBA8 (106839445): tubulin alpha-8 chain isoform X2 [K07374]
106840555: LOW QUALITY PROTEIN: tubulin alpha-1D chain-like [K07374]
106840558: tubulin alpha-4A chain [K07374]
106844743: tubulin alpha-3 chain [K07374]
123275613: tubulin alpha-1C chain isoform X1 [K07374]
TUBB4B (106822767): tubulin beta-4B chain [K07375]
TUBB6 (106823414): tubulin beta-6 chain [K07375]
TUBB1 (106824393): tubulin beta-1 chain [K07375]
TUBB (106825507): tubulin beta chain [K07375]
TUBB3 (106828225): tubulin beta-3 chain [K07375]
TUBB4A (106832761): tubulin beta-4A chain [K07375]
106847509: tubulin beta [K07375]
TUBB2A (106847879): tubulin beta-2A chain [K07375]
LOC106847891 (106847891): LOW QUALITY PROTEIN: tubulin beta-2B chain [K07375]
RAC2 (106837585): ras-related C3 botulinum toxin substrate 2 isoform X1 [K07860]
RAB27A (106843417): Ras-related protein Rab-27A [K07885]
RAB27B (106834873): ras-related protein Rab-27B [K07886]
RAB5A (106831752): ras-related protein Rab-5A [K07887]
RAB5B (106841298): ras-related protein Rab-5B isoform X2 [K07888]
RAB5C (106826414): ras-related protein Rab-5C [K07889]
RAB7A (106834480): ras-related protein Rab-7a [K07897; EC 3.6.5.2]
RAB7B (106823474): ras-related protein Rab-7b isoform X1 [K07898]
CYBA (106828257): cytochrome b-245, alpha polypeptide [K08009]
NCF2 (106836994): neutrophil cytosol factor 2 [K08010]
NCF1 (106840982): neutrophil cytosol factor 1 [K08011]
NCF4 (106837573): neutrophil cytosol factor 4 [K08012]
CANX (106843718): calnexin [K08054]
106825998: calreticulin [K08057]
CALR (106844337): calreticulin [K08057]
PIK3R4 (106842752): phosphoinositide 3-kinase regulatory subunit 4 isoform X1 [K08333; EC 2.7.11.1]
BECN1 (106826426): beclin-1 isoform X1 [K08334]
BECN2 (106842412): beclin-2 [K08334]
ATG12 (106831472): ubiquitin-like protein ATG12 [K08336]
ATG7 (106827684): ubiquitin-like modifier-activating enzyme ATG7 isoform X1 [K08337]
ATG5 (106843682): autophagy protein 5 isoform X1 [K08339]
GABARAPL2 (106835297): gamma-aminobutyric acid receptor-associated protein-like 2 [K08341]
GABARAPL1 (106837407): gamma-aminobutyric acid receptor-associated protein-like 1 [K08341]
GABARAP (106844180): gamma-aminobutyric acid receptor-associated protein [K08341]
ATG4A (106839715): cysteine protease ATG4A isoform X1 [K08342; EC 3.4.22.-]
ATG4C (106840155): cysteine protease ATG4C isoform X3 [K08342; EC 3.4.22.-]
ATG4B (106844908): cysteine protease ATG4B [K08342; EC 3.4.22.-]
ATG4D (106846635): cysteine protease ATG4D [K08342; EC 3.4.22.-]
ATG3 (106829515): ubiquitin-like-conjugating enzyme ATG3 isoform X1 [K08343]
STX7 (106823310): syntaxin-7 isoform X1 [K08488]
STX18 (106845884): syntaxin 18 [K08492]
SNAP23 (106841334): synaptosomal-associated protein 23 isoform X1 [K08508]
VAMP7 (106827067): vesicle-associated membrane protein 7 isoform X5 [K08515]
106846496: vesicle-associated membrane protein 714-like isoform X1 [K08515]
SEC22B (106824639): vesicle transport protein SEC22 [K08517]
OLR1 (106837409): oxidized low-density lipoprotein receptor 1 [K08763]
SEC61B (106842923): protein transport protein Sec61 subunit beta [K09481]
106822861: collectin sub-family member 12 [K10062]
COLEC12 (106845108): collectin sub-family member 12 [K10062]
LOC106839384 (106839384): pulmonary surfactant-associated protein A [K10067]
SFTPD (106839382): pulmonary surfactant-associated protein D [K10068]
CLEC7A (106837411): C-type lectin domain family 7 member A isoform X2 [K10074]
M6PR (106837429): cation-dependent mannose-6-phosphate receptor [K10089]
FCN3 (106839095): ficolin [K10104]
LOC106845337 (106845337): ficolin [K10104]
LOC106845339 (106845339): ficolin [K10104]
TLR2 (106821799): toll-like receptor 2 [K10159]
TLR4 (106824214): toll-like receptor 4 isoform X1 [K10160]
TLR6 (106822275): toll-like receptor 6 isoform X2 [K10169]
DYNC1H1 (106839640): LOW QUALITY PROTEIN: cytoplasmic dynein 1 heavy chain 1 [K10413]
DYNC2H1 (106843122): LOW QUALITY PROTEIN: cytoplasmic dynein 2 heavy chain 1 [K10414]
DYNC1I2 (106834723): cytoplasmic dynein 1 intermediate chain 2 isoform X1 [K10415]
DYNC1I1 (106842715): cytoplasmic dynein 1 intermediate chain 1 isoform X2 [K10415]
DYNC1LI1 (106822133): cytoplasmic dynein 1 light intermediate chain 1 [K10416]
DYNC1LI2 (106839541): cytoplasmic dynein 1 light intermediate chain 2 isoform X1 [K10416]
DYNC2LI1 (106826324): cytoplasmic dynein 2 light intermediate chain 1 isoform X1 [K10417]
DYNLL2 (106822079): dynein light chain 2, cytoplasmic [K10418]
106823939: dynein light chain 1, cytoplasmic-like [K10418]
DYNLL1 (106844795): dynein light chain 1, cytoplasmic [K10418]
DYNLRB1 (106824942): dynein light chain roadblock-type [K10419]
DYNLRB2 (106833951): dynein light chain roadblock-type [K10419]
DYNLT1 (106834943): dynein light chain Tctex-type 1/3 [K10420]
DYNLT3 (106843129): dynein light chain Tctex-type 1/3 [K10420]
DCTN2 (106833005): dynactin subunit 2 isoform X1 [K10424]
DCTN3 (106841402): dynactin subunit 3 [K10425]
DCTN4 (106838505): dynactin subunit 4 isoform X2 [K10426]
DCTN5 (106845828): dynactin subunit 5 [K10427]
DCTN6 (106824545): dynactin subunit 6 isoform X1 [K10428]
MAP1LC3A (106824938): microtubule-associated proteins 1A/1B light chain 3A [K10435]
MAP1LC3B (106827069): microtubule-associated proteins 1A/1B light chain 3B [K10435]
MAP1LC3C (106842411): microtubule-associated proteins 1A/1B light chain 3C [K10435]
MPO (106822013): myeloperoxidase [K10789; EC 1.11.2.2]
SEC61A1 (106834472): LOW QUALITY PROTEIN: protein transport protein Sec61 subunit alpha [K10956]
SEC61A2 (106836525): protein transport protein Sec61 subunit alpha isoform X1 [K10956]
106831985: LOW QUALITY PROTEIN: aminopeptidase N [K11140; EC 3.4.11.2]
123281652: LOW QUALITY PROTEIN: aminopeptidase N-like [K11140; EC 3.4.11.2]
HGS (106845832): hepatocyte growth factor-regulated tyrosine kinase substrate [K12182]
EEA1 (106831184): early endosome antigen 1 [K12478]
106831114: low affinity immunoglobulin gamma Fc region receptor II-b isoform X1 [K12560]
NOS1 (106839766): LOW QUALITY PROTEIN: nitric oxide synthase, brain [K13240; EC 1.14.13.39]
STX4 (106831893): syntaxin-4 [K13502]
VAMP2 (106844236): vesicle-associated membrane protein 2 [K13504]
CORO1A (106845633): coronin-1A [K13882]
RILP (106822039): Rab-interacting lysosomal protein [K13883]
MARCO (106845684): macrophage receptor with collagenous structure [K13884]
SCARB1 (106844877): scavenger receptor class B member 1 isoform X2 [K13885]
106836861: lysozyme C, milk isozyme [K13915; EC 3.2.1.17]
LYZ (106842203): lysozyme C [K13915; EC 3.2.1.17]
ALB (106835108): albumin precursor [K16141]
ACTR1A (106838081): alpha-centractin [K16575]
ACTR1B (106842543): beta-centractin isoform X1 [K16575]
ACTR10 (106845861): actin-related protein 10 [K16576]
THBS1 (106835162): thrombospondin-1 [K16857]
LTF (106838384): lactotransferrin [K17283; EC 3.4.21.-]
ATG16L1 (106844849): autophagy-related protein 16-1 isoform X1 [K17890]
RUBCN (106824421): run domain Beclin-1-interacting and cysteine-rich domain-containing protein isoform X7 [K19330]
RABGEF1 (106831850): Rab5 GDP/GTP exchange factor [K20131]
LOC106822896 (106822896): oxysterol-binding protein-related protein 1/2 [K20174]
LOC106836339 (106836339): oxysterol-binding protein-related protein 1/2 [K20174]
VPS11 (106840297): vacuolar protein sorting-associated protein 11 homolog isoform X2 [K20179]
VPS16 (106844453): vacuolar protein sorting-associated protein 16 homolog isoform X1 [K20180]
VPS18 (106841368): vacuolar protein sorting-associated protein 18 homolog [K20181]
VPS33A (106842310): vacuolar protein sorting-associated protein 33A isoform X2 [K20182]
VPS39 (106841341): LOW QUALITY PROTEIN: vam6/Vps39-like protein [K20183]
VPS41 (106825229): vacuolar protein sorting-associated protein 41 homolog [K20184]
MON1A (106830715): vacuolar fusion protein MON1 [K20195]
MON1B (106834689): vacuolar fusion protein MON1 [K20195]
ATG16L2 (106831627): LOW QUALITY PROTEIN: protein Atg16l2 [K20868]
LCN2 (106845448): neutrophil gelatinase-associated lipocalin [K21129]
UVRAG (106840397): LOW QUALITY PROTEIN: UV radiation resistance-associated gene protein [K21249]
CYBB (106825146): NADPH oxidase 2 [K21421; EC 1.-.-.-]
HVCN1 (106842276): voltage-gated hydrogen channel 1 [K22644]
DNM2 (106846633): dynamin-2 isoform X1 [K23484; EC 3.6.5.5]
AZU1 (106834240): azurocidin [K24665]
BPI (106835070): bactericidal permeability-increasing protein [K25374]
TIMD4 (106832121): T-cell immunoglobulin and mucin domain-containing protein 4 [K26936]
CCZ1 (106840528): vacuolar fusion protein CCZ1, animal type [K27045]
GAPVD1 (106830827): GTPase-activating protein and VPS9 domain-containing protein 1 [K27566]
